Archaeal ribosomal proteins in Jeotgalicoccus saudimassiliensis 13MG44

Genome GCF_000756715.1 (Bacilli); 1 of 33 orthologous groups present.

- Rpl7Ae, Ribosomal protein L7Ae (RNA K-turn-binding protein) (COG1358): RZ44_RS02630 (WP_035808166.1, 98 aa)
Not found in this genome: RPP1A (COG2058), RPL13 (COG4352), RPL14A (COG2163), RPL15A (COG1632), RPL18A (COG1727), RPL19A (COG2147), RPL20A (COG2157), RPL21A (COG2139), RPL24A (COG2075), RPL30E (COG1911), RPL31A (COG2097), Rpl32e (COG1717), RPL34A (COG2174), Rpl35A (COG2451), RPL43A (COG1997), RPL37A (COG2126), RPL39 (COG2167), RPL40A (COG1552), RPL42A (COG1631), RPS3A (COG1890), RPS4A (COG1471), RPS6A (COG2125), RPS8A (COG2007), RPS17A (COG1383), RPS19A (COG2238), RPS24A (COG2004), RPS25 (COG4901), RPS26B (COG4830), RPS27ae (COG1998), RPS27A (COG2051), RPS28A (COG2053), RPS30 (COG4919)
